# Cell cycle organisation > organellar DNA replication > single-stranded DNA (ssDNA) maintenance > ssDNA-binding protein (OSB)

Organism: Zea mays
Source: MapMan bin assignment (PLAZA 5.0)

Genes assigned to this bin (4):
LOC100276246 LOC100278261 LOC100282454 LOC100283943

Identifier: 13.5.5.2
Parent bin: Cell cycle organisation > organellar DNA replication > single-stranded DNA (ssDNA) maintenance
